Oxalate degradation in Hansschlegelia quercus

Class: Metabolic intermediate degradation. Proteins placed by automatic annotation (unreviewed entries).

Sub-pathway: CO(2) and formate from oxalate
Step 1 of 2: formyl-CoA transferase (EC 2.8.3.16). Genes: frc (EYR15_16835, A0A4Q9GEM8), frc (EYR15_03950, A0A4Q9GSU9)
  formyl-CoA + oxalate = oxalyl-CoA + formate [RHEA:16545]
